Organism: Dryobates pubescens. Proteins placed by automatic annotation (unreviewed entries).

Sub-pathway: dUMP from dCTP (dUTP route)
Step 2 of 2: dUTP diphosphatase (EC 3.6.1.23). Genes: N307_09557 (A0A093G3Z9)
  dUTP + H2O = dUMP + diphosphate + H(+) [RHEA:10248]

Pathway: dUMP biosynthesis (pyrimidine metabolism) in Dryobates pubescens.
